AGORA2 Collinsella aerofaciens ERR2230156: Cell wall biosynthesis
Organism: Collinsella aerofaciens ERR2230156
37 reactions and 21 genes.

- N-Acetyl-beta-D-mannosaminyl-1,4-N-acetyl-D- glucosaminyldiphosphoundecaprenol + 45 CDPglycerol <=> 45 CMP + 45 H+ + Prenol-45n teichoic acid in the cytosol. CDP-glycerol polyglycerophosphate glycerophosphotransferase, no gene assigned. MetaNetX MNXR28650.
- 45 D-alanine + 45 ATP + Prenol-45n teichoic acid => 45 AMP + 45 H2O + 45 Diphosphate + Prenol-45n teichoic acid-alanine substituted in the cytosol. D-alanine-polyphosphoribitol ligase, no gene assigned. MetaNetX MNXR28649.
- Peptidoglycan polymer (n-1 subunits) + Prenol-45n teichoic acid-alanine substituted <=> glycerol teichoic acid (n=45), linked, D-ala substituted + Undecaprenyl phosphate in the cytosol. Teichoic acid D-alanine substituted export, encoded by unknown gene and (ERR2230156.contigs.RAST.CDS.1636 or ERR2230156.contigs.RAST.CDS.110). MetaNetX MNXR28654.
- UDP-N-acetyl-alpha-D-glucosamine(2-) + Undecaprenyl phosphate => UMP + Undecaprenyl diphospho N-acetyl-glucosamine in the cytosol. UDP-N-acetylglucosamine:undecaprenylphosphate N-acetylglucosamine -1-phosphate transferase (EC 2.7.8.33), encoded by ERR2230156.contigs.RAST.CDS.1513. MetaNetX MNXR81467.
- H2O + 30 UDP-N-acetyl-D-galactosamine(2-) + 30 UDPglucose <=> minor teichoic acid (acetylgalactosamine glucose phosphate, n=30) + 30 UDP + 30 UMP in the cytosol. Minor teichoic acid synthesis (n=30), encoded by ERR2230156.contigs.RAST.CDS.1606. MetaNetX MNXR84311.
- UDP-N-acetylmuramoyl-L-alanyl-gamma-D-glutamyl-L-lysyl-D-alanyl-D-alanine + Undecaprenyl phosphate => Undecaprenyl-diphospho-N-acetylmuramoyl-L-alanyl-gamma-D-glutamyl-L-lysyl-D-alanyl-D-alanine + UMP in the cytosol. phospho-N-acetylmuramoyl-pentapeptide-transferase (gamma-glutamate) (EC 2.7.8.13), encoded by ERR2230156.contigs.RAST.CDS.767. MetaNetX MNXR55822.
- Undecaprenyl-diphospho-N-acetylmuramoyl-L-alanyl-gamma-D-glutamyl-L-lysyl-D-alanyl-D-alanine + UDP-N-acetyl-alpha-D-glucosamine(2-) => H+ + Undecaprenyl-diphospho-N-acetylmuramoyl-(N-acetylglucosamine)-L-alanyl-gamma-D-glutamyl-L-lysyl-D-alanyl-D-alanine + UDP in the cytosol. UDP-N-acetylglucosamine-N-acetylmuramyl-(pentapeptide)pyrophosphoryl-undecaprenol N-acetylglucosamine transferase (EC 2.4.1.227), encoded by ERR2230156.contigs.RAST.CDS.770. MetaNetX MNXR55984.
- ATP + Ammonium + Undecaprenyl-diphospho-N-acetylmuramoyl-(N-acetylglucosamine)-L-alanyl-gamma-D-glutamyl-L-lysyl-D-alanyl-D-alanine => ADP + H+ + phosphate + Undecaprenyl-diphospho-N-acetylmuramoyl-(N-acetylglucosamine)-L-alanyl-D-isoglutaminyl-L-lysyl-D-alanyl-D-alanine in the cytosol. glutamine synthetase (uaaGgla) (EC 6.3.1.2), encoded by ERR2230156.contigs.RAST.CDS.998. MetaNetX MNXR83020.
- Undecaprenyl phosphate + UDP-N-acetylmuramoyl-L-alanyl-D-glutamyl-meso-2,6-diaminopimeloyl-D-alanyl-D-alanine => Undecaprenyl-diphospho-N-acetylmuramoyl-L-alanyl-D-glutamyl-meso-2,6-diaminopimeloyl-D-alanyl-D-alanine + UMP in the cytosol. phospho-N-acetylmuramoyl-pentapeptide-transferase (meso-2,6-diaminopimelate) (EC 2.7.8.13), encoded by ERR2230156.contigs.RAST.CDS.767. MetaNetX MNXR4101.
- UDP-N-acetyl-alpha-D-glucosamine(2-) + Undecaprenyl-diphospho-N-acetylmuramoyl-L-alanyl-D-glutamyl-meso-2,6-diaminopimeloyl-D-alanyl-D-alanine => H+ + Undecaprenyl-diphospho-N-acetylmuramoyl-(N-acetylglucosamine)-L-ala-D-glu-meso-2,6-diaminopimeloyl-D-ala-D-ala + UDP in the cytosol. UDP-N-acetylglucosamine-N-acetylmuramyl-(pentapeptide)pyrophosphoryl-undecaprenol N-acetylglucosamine transferase (EC 2.4.1.227), encoded by ERR2230156.contigs.RAST.CDS.770. MetaNetX MNXR55985.
- ATP + Ammonium + Undecaprenyl-diphospho-N-acetylmuramoyl-(N-acetylglucosamine)-L-ala-D-glu-meso-2,6-diaminopimeloyl-D-ala-D-ala => ADP + H+ + phosphate + Undecaprenyl-diphospho-N-acetylmuramoyl-(N-acetylglucosamine)-L-alanyl-D-glutaminyl-meso-2,6-diaminopimeloyl-D-alanyl-D-alanine in the cytosol. glutamine synthetase (uaagmda) (EC 6.3.1.2), encoded by ERR2230156.contigs.RAST.CDS.998. MetaNetX MNXR83021.
- Peptidoglycan polymer (n-1 subunits) + H+ + Undecaprenyl-diphospho-N-acetylmuramoyl-(N-acetylglucosamine)-L-ala-D-glu-meso-2,6-diaminopimeloyl-D-ala-D-ala => Peptidoglycan polymer (n subunits) + CO2 + Undecaprenyl diphosphate in the cytosol. Peptidoglycan subunit synthesis, encoded by ERR2230156.contigs.RAST.CDS.502. MetaNetX MNXR67415.
- H2O + Undecaprenyl diphosphate => H+ + phosphate + Undecaprenyl phosphate in the cytosol. undecaprenyl-diphosphatase (EC 3.6.1.27), encoded by ERR2230156.contigs.RAST.CDS.323. MetaNetX MNXR55989.
- Peptidoglycan polymer (n-1 subunits) + Prenol-45n teichoic acid-glucose substituted <=> glycerol teichoic acid (n=45), linked, glucose substituted + Undecaprenyl phosphate in the cytosol. Teichoic acid glucose substituted export, encoded by (ERR2230156.contigs.RAST.CDS.110 or ERR2230156.contigs.RAST.CDS.1636) and unknown gene. MetaNetX MNXR28653.
- Peptidoglycan polymer (n-1 subunits) + Prenol-45n teichoic acid <=> glycerol teichoic acid (n=45), linked, unsubstituted + Undecaprenyl phosphate in the cytosol. Teichoic acid unsubstituted export, encoded by (ERR2230156.contigs.RAST.CDS.1636 or ERR2230156.contigs.RAST.CDS.110) and unknown gene. MetaNetX MNXR28652.
- Prenol-45n teichoic acid + 45 UDPglucose <=> 45 H+ + Prenol-45n teichoic acid-glucose substituted + 45 UDP in the cytosol. Polyglycerol-phosphate alpha-glucosyltransferase, no gene assigned. MetaNetX MNXR80491.
- Acetyl-CoA + D-Glucosamine 1-phosphate => N-Acetyl-D-glucosamine 1-phosphate + CoA + H+ in the cytosol. glucosamine-1-phosphate N-acetyltransferase (EC 2.3.1.157), encoded by ERR2230156.contigs.RAST.CDS.1496 and ERR2230156.contigs.RAST.CDS.1496. MetaNetX MNXR2417.
- ATP + Ammonium + Undecaprenyl-diphospho-N-acetylmuramoyl-(N-acetylglucosamine)-L-alanyl-D-glutamyl-L-lysyl-D-alanyl-D-alanine => ADP + H+ + phosphate + Undecaprenyl-diphospho-N-acetylmuramoyl-(N-acetylglucosamine)-L-alanyl-D-glutaminyl-L-lysyl-D-alanyl-D-alanine in the cytosol. glutamine synthetase (uaaAgld) (EC 6.3.1.2), encoded by ERR2230156.contigs.RAST.CDS.998. MetaNetX MNXR83019.
- Glycerol 3-phosphate + fa6coa,Iso-C16:0 CoA Isohexadecanoyl-CoA <=> 1-hexadecanoyl-sn-glycerol 3-phosphate + CoA in the cytosol. Hexadecanoyl(palmitoyl)-glycerol-3-phosphate O-acyltransferase, encoded by ERR2230156.contigs.RAST.CDS.1766 and ERR2230156.contigs.RAST.CDS.41. MetaNetX MNXR80496.
- D-Glucosamine 1-phosphate <=> D-Glucosamine 6-phosphate in the cytosol. phosphoglucosamine mutase (EC 5.4.2.10), encoded by ERR2230156.contigs.RAST.CDS.1038 or ERR2230156.contigs.RAST.CDS.681 or ERR2230156.contigs.RAST.CDS.1778. MetaNetX MNXR4183.
- Glycerol 3-phosphate + Stearoyl-CoA (n-C18:0CoA) => 1-octadecanoyl-sn-glycerol 3-phosphate + CoA in the cytosol. Stearoyl-glycerol-3-phosphate O-acyltransferase, encoded by ERR2230156.contigs.RAST.CDS.41 and ERR2230156.contigs.RAST.CDS.1766. MetaNetX MNXR92341.
- Glycerol 3-phosphate + Tetradecanoyl-CoA (n-C14:0CoA) <=> 1-tetradecanoyl-sn-glycerol 3-phosphate + CoA in the cytosol. Tetradecanoyl-CoA(myristoyl)-glycerol-3-phosphate O-acyltransferase, encoded by ERR2230156.contigs.RAST.CDS.41 and ERR2230156.contigs.RAST.CDS.1766. MetaNetX MNXR28660.
- Myristoyllipoteichoic acid (n=24), linked, unsubstituted + 24 UDP-N-acetyl-alpha-D-glucosamine(2-) <=> 24 H+ + Myristoyllipoteichoic acid (n=24), linked, N-acetyl-D-glucosamine + 24 UDP in the cytosol. myristoyl-lipoteichoic acid synthesis (n=24), linked, N-acetylglucosamine substituted (EC 2.7.8.-), encoded by ERR2230156.contigs.RAST.CDS.1513. MetaNetX MNXR67455.
- Palmitoyllipoteichoic acid (n=24), linked, unsubstituted + 24 UDP-N-acetyl-alpha-D-glucosamine(2-) <=> 24 H+ + Palmitoyllipoteichoic acid (n=24), linked, N-acetyl-D-glucosamine + 24 UDP in the cytosol. palmitoyl-lipoteichoic acid synthesis (n=24), linked, N-acetylglucosamine substituted (EC 2.7.8.-), encoded by ERR2230156.contigs.RAST.CDS.1513. MetaNetX MNXR67454.
- Stearoyllipoteichoic acid (n=24), linked, unsubstituted + 24 UDP-N-acetyl-alpha-D-glucosamine(2-) <=> 24 H+ + Stearoyllipoteichoic acid (n=24), linked, N-acetyl-D-glucosamine + 24 UDP in the cytosol. stearoyl-lipoteichoic acid synthesis (n=24), linked, N-acetylglucosamine substituted (EC 2.7.8.-), encoded by ERR2230156.contigs.RAST.CDS.1513. MetaNetX MNXR67456.
- Anteisopentadecanoyllipoteichoic acid (n=24), linked, unsubstituted + 24 UDP-N-acetyl-alpha-D-glucosamine(2-) <=> Anteisopentadecanoyllipoteichoic acid (n=24), linked, N-acetyl-D-glucosamine + 24 H+ + 24 UDP in the cytosol. anteisopentadecanoyl-lipoteichoic acid synthesis (n=24), linked, N-acetylglucosamine substituted (EC 2.7.8.-), encoded by ERR2230156.contigs.RAST.CDS.1513. MetaNetX MNXR67461.
- Anteisoheptadecanoyllipoteichoic acid (n=24), linked, unsubstituted + 24 UDP-N-acetyl-alpha-D-glucosamine(2-) <=> Anteisoheptadecanoyllipoteichoic acid (n=24), linked, N-acetyl-D-glucosamine + 24 H+ + 24 UDP in the cytosol. anteisoheptadecanoyl-lipoteichoic acid synthesis (n=24), linked, N-acetylglucosamine substituted (EC 2.7.8.-), encoded by ERR2230156.contigs.RAST.CDS.1513. MetaNetX MNXR67458.
- Isotetradecanoyllipoteichoic acid (n=24), linked, unsubstituted + 24 UDP-N-acetyl-alpha-D-glucosamine(2-) <=> 24 H+ + Isotetradecanoyllipoteichoic acid (n=24), linked, N-acetyl-D-glucosamine + 24 UDP in the cytosol. isotetradecanoyl-lipoteichoic acid synthesis (n=24), linked, N-acetylglucosamine substituted (EC 2.7.8.-), encoded by ERR2230156.contigs.RAST.CDS.1513. MetaNetX MNXR67459.
- Isopentadecanoyllipoteichoic acid (n=24), linked, unsubstituted + 24 UDP-N-acetyl-alpha-D-glucosamine(2-) <=> 24 H+ + Isopentadecanoyllipoteichoic acid (n=24), linked, N-acetyl-D-glucosamine + 24 UDP in the cytosol. isopentadecanoyl-lipoteichoic acid synthesis (n=24), linked, N-acetylglucosamine substituted (EC 2.7.8.-), encoded by ERR2230156.contigs.RAST.CDS.1513. MetaNetX MNXR67460.
- Isohexadecanoyllipoteichoic acid (n=24), linked, unsubstituted + 24 UDP-N-acetyl-alpha-D-glucosamine(2-) <=> 24 H+ + Isohexadecanoyllipoteichoic acid (n=24), linked, N-acetyl-D-glucosamine + 24 UDP in the cytosol. isohexadecanoyl-lipoteichoic acid synthesis (n=24), linked, N-acetylglucosamine substituted (EC 2.7.8.-), encoded by ERR2230156.contigs.RAST.CDS.1513. MetaNetX MNXR67462.
- Isoheptadecanoyllipoteichoic acid (n=24), linked, unsubstituted + 24 UDP-N-acetyl-alpha-D-glucosamine(2-) <=> 24 H+ + Isoheptadecanoyllipoteichoic acid (n=24), linked, N-acetyl-D-glucosamine + 24 UDP in the cytosol. isoheptadecanoyl-lipoteichoic acid synthesis (n=24), linked, N-acetylglucosamine substituted (EC 2.7.8.-), encoded by ERR2230156.contigs.RAST.CDS.1513. MetaNetX MNXR67457.
- H+ + NADPH + UDP-N-acetyl-3-O-(1-carboxyvinyl)-D-glucosamine => NADP+ + UDP-N-acetylmuramate in the cytosol. UDP-N-acetylenolpyruvoylglucosamine reductase (EC 1.1.1.158), encoded by ERR2230156.contigs.RAST.CDS.153 or ERR2230156.contigs.RAST.CDS.772. MetaNetX MNXR55988.
- L-alanine + ATP + UDP-N-acetylmuramate => ADP + H+ + phosphate + UDP-N-acetylmuramoyl-L-alanine in the cytosol. UDP-N-acetylmuramoyl-L-alanine synthetase (EC 6.3.2.8), encoded by ERR2230156.contigs.RAST.CDS.771. MetaNetX MNXR55986.
- ATP + D-Glutamate + UDP-N-acetylmuramoyl-L-alanine => ADP + H+ + phosphate + UDP-N-acetylmuramoyl-L-alanyl-D-glutamate in the cytosol. UDP-N-acetylmuramoyl-L-alanyl-D-glutamate synthetase (EC 6.3.2.9), encoded by ERR2230156.contigs.RAST.CDS.768. MetaNetX MNXR5205.
- meso-2,6-Diaminoheptanedioate + ATP + UDP-N-acetylmuramoyl-L-alanyl-D-glutamate => ADP + H+ + phosphate + UDP-N-acetylmuramoyl-L-alanyl-D-gamma-glutamyl-meso-2,6-diaminopimelate in the cytosol. UDP-N-acetylmuramoyl-L-alanyl-D-glutamyl-meso-2,6-diaminopimelate synthetase (EC 6.3.2.13), encoded by ERR2230156.contigs.RAST.CDS.282. MetaNetX MNXR5186.
- D-Alanyl-D-alanine + ATP + UDP-N-acetylmuramoyl-L-alanyl-D-gamma-glutamyl-meso-2,6-diaminopimelate => ADP + H+ + phosphate + UDP-N-acetylmuramoyl-L-alanyl-D-glutamyl-meso-2,6-diaminopimeloyl-D-alanyl-D-alanine in the cytosol. UDP-N-acetylmuramoyl-L-alanyl-D-glutamyl-meso-2,6-diaminopimeloyl-D-alanyl-D-alanine synthetase (EC 6.3.2.15), no gene assigned. MetaNetX MNXR5251.
- Farnesyl diphosphate + 8 Isopentenyl diphosphate => 8 Diphosphate + Undecaprenyl diphosphate in the cytosol. Undecaprenyl diphosphate synthase (EC 2.5.1.31), encoded by ERR2230156.contigs.RAST.CDS.1687. MetaNetX MNXR55990.